Clusters of the STRING functional association network
Organism: Malus domestica

Smc5-Smc6 complex: DVH24_005115, DVH24_003717, DVH24_040135, DVH24_042032, DVH24_016082, DVH24_024569, DVH24_003086
Potassium channel tetramerisation-type BTB domain, and DNA topoisomerase type II (double strand cut, ATP-hydrolyzing) activity: DVH24_019040, DVH24_019039, DVH24_036079, DVH24_035074, DVH24_041810, DVH24_000026, DVH24_006124, DVH24_000560, DVH24_013804, DVH24_016108, DVH24_026606, DVH24_038240, DVH24_038312, DVH24_006650, DVH24_025791, DVH24_009276
Kinesin motor, catalytic domain. ATPase., and Microtubule-associated protein, MAP65/Ase1/PRC1: DVH24_031352, DVH24_025139, DVH24_007643, DVH24_012490, DVH24_018580, DVH24_025234, DVH24_012586, DVH24_033831, DVH24_016394, DVH24_016696, DVH24_016323, DVH24_029272, DVH24_029762, DVH24_023580, DVH24_019708, DVH24_019210, DVH24_001881, DVH24_004489, DVH24_004869, DVH24_034903, DVH24_004995, DVH24_036536, DVH24_003295, DVH24_032822, DVH24_036734, DVH24_003479, DVH24_006037, DVH24_013132, DVH24_017071, DVH24_028839, DVH24_000192, DVH24_006102, DVH24_020683, DVH24_033539, DVH24_024764, DVH24_024619, DVH24_009056, DVH24_010747, DVH24_000850, DVH24_002618, DVH24_015207, DVH24_026837, DVH24_002774, DVH24_015134, DVH24_015204, DVH24_004259, DVH24_006413, DVH24_026036, DVH24_038746, DVH24_026267, DVH24_026563, DVH24_034135, DVH24_022693, DVH24_018277, DVH24_023287, DVH24_034127, DVH24_002380
Spindle elongation, and Kinesin-like protein: DVH24_031352, DVH24_025139, DVH24_007643, DVH24_012490, DVH24_018580, DVH24_012586, DVH24_033831, DVH24_016394, DVH24_016696, DVH24_016323, DVH24_029272, DVH24_023580, DVH24_019210, DVH24_001881, DVH24_004489, DVH24_034903, DVH24_004995, DVH24_036536, DVH24_003295, DVH24_032822, DVH24_036734, DVH24_003479, DVH24_006037, DVH24_013132, DVH24_017071, DVH24_028839, DVH24_000192, DVH24_006102, DVH24_020683, DVH24_033539, DVH24_024764, DVH24_024619, DVH24_009056, DVH24_010747, DVH24_000850, DVH24_002618, DVH24_015207, DVH24_026837, DVH24_002774, DVH24_015134, DVH24_015204, DVH24_004259, DVH24_006413, DVH24_026036, DVH24_038746, DVH24_026267, DVH24_026563, DVH24_034135, DVH24_022693, DVH24_023287, DVH24_034127, DVH24_002380
Mixed, incl. Spindle elongation, and Microtubule-associated protein, MAP65/Ase1/PRC1: DVH24_031352, DVH24_025139, DVH24_007643, DVH24_012490, DVH24_018580, DVH24_033831, DVH24_016394, DVH24_016696, DVH24_016323, DVH24_029272, DVH24_023580, DVH24_019210, DVH24_001881, DVH24_004489, DVH24_034903, DVH24_004995, DVH24_036536, DVH24_003295, DVH24_032822, DVH24_036734, DVH24_006037, DVH24_013132, DVH24_017071, DVH24_028839, DVH24_000192, DVH24_006102, DVH24_020683, DVH24_033539, DVH24_024764, DVH24_024619, DVH24_009056, DVH24_010747, DVH24_000850, DVH24_002618, DVH24_015207, DVH24_026837, DVH24_002774, DVH24_015134, DVH24_015204, DVH24_004259, DVH24_006413, DVH24_026036, DVH24_038746, DVH24_026267, DVH24_022693, DVH24_023287, DVH24_002380
Mixed, incl. Spindle elongation, and Microtubule-associated protein, MAP65/Ase1/PRC1: DVH24_031352, DVH24_025139, DVH24_007643, DVH24_012490, DVH24_018580, DVH24_033831, DVH24_016696, DVH24_016323, DVH24_029272, DVH24_023580, DVH24_019210, DVH24_001881, DVH24_004489, DVH24_034903, DVH24_004995, DVH24_036536, DVH24_003295, DVH24_032822, DVH24_036734, DVH24_006037, DVH24_013132, DVH24_017071, DVH24_028839, DVH24_000192, DVH24_006102, DVH24_020683, DVH24_033539, DVH24_024619, DVH24_009056, DVH24_010747, DVH24_000850, DVH24_002618, DVH24_015207, DVH24_026837, DVH24_002774, DVH24_015134, DVH24_004259, DVH24_006413, DVH24_026036, DVH24_026267, DVH24_022693, DVH24_023287
Spindle elongation, and Microtubule-associated protein, MAP65/Ase1/PRC1: DVH24_031352, DVH24_025139, DVH24_007643, DVH24_012490, DVH24_018580, DVH24_033831, DVH24_016696, DVH24_016323, DVH24_029272, DVH24_023580, DVH24_019210, DVH24_004489, DVH24_034903, DVH24_036536, DVH24_003295, DVH24_036734, DVH24_006037, DVH24_013132, DVH24_017071, DVH24_028839, DVH24_000192, DVH24_006102, DVH24_020683, DVH24_033539, DVH24_024619, DVH24_009056, DVH24_026837, DVH24_002774, DVH24_015134, DVH24_004259, DVH24_006413, DVH24_026036, DVH24_026267, DVH24_022693, DVH24_023287
Spindle elongation, and Microtubule-associated protein, MAP65/Ase1/PRC1: DVH24_031352, DVH24_025139, DVH24_007643, DVH24_012490, DVH24_018580, DVH24_033831, DVH24_016696, DVH24_016323, DVH24_029272, DVH24_019210, DVH24_004489, DVH24_034903, DVH24_036536, DVH24_003295, DVH24_028839, DVH24_000192, DVH24_006102, DVH24_020683, DVH24_033539, DVH24_024619, DVH24_009056, DVH24_026837, DVH24_002774, DVH24_015134, DVH24_004259, DVH24_006413, DVH24_026036, DVH24_026267, DVH24_022693, DVH24_023287
Spindle elongation, and Microtubule-associated protein, MAP65/Ase1/PRC1: DVH24_031352, DVH24_025139, DVH24_007643, DVH24_012490, DVH24_018580, DVH24_033831, DVH24_016696, DVH24_016323, DVH24_029272, DVH24_019210, DVH24_004489, DVH24_034903, DVH24_036536, DVH24_003295, DVH24_000192, DVH24_020683, DVH24_033539, DVH24_024619, DVH24_009056, DVH24_026837, DVH24_006413, DVH24_026036, DVH24_026267, DVH24_022693
Spindle elongation, and Microtubule-associated protein, MAP65/Ase1/PRC1: DVH24_031352, DVH24_007643, DVH24_012490, DVH24_016696, DVH24_016323, DVH24_029272, DVH24_019210, DVH24_004489, DVH24_003295, DVH24_000192, DVH24_020683, DVH24_024619, DVH24_026837, DVH24_006413, DVH24_026036, DVH24_026267
Spindle elongation, and Microtubule associated protein (MAP65/ASE1 family): DVH24_031352, DVH24_007643, DVH24_016696, DVH24_016323, DVH24_019210, DVH24_004489, DVH24_000192, DVH24_024619
Microtubule associated protein (MAP65/ASE1 family), and Spindle elongation: DVH24_029272, DVH24_003295, DVH24_020683, DVH24_026837, DVH24_026036, DVH24_026267
Mixed, incl. Kinesin binding, and Major pollen allergen Lol pI: DVH24_012580, DVH24_012963, DVH24_029941, DVH24_023553, DVH24_023647, DVH24_041439, DVH24_034623, DVH24_035358, DVH24_025043, DVH24_009086, DVH24_010068, DVH24_022301
Mixed, incl. Kinesin binding, and Microtubule-associated kinase-like protein RUNKEL: DVH24_029941, DVH24_023553, DVH24_041439, DVH24_025043, DVH24_009086, DVH24_022301
Major pollen allergen Lol pI, and Domain of unknown function (DUF3490): DVH24_012580, DVH24_012963, DVH24_034623, DVH24_035358, DVH24_010068
Mixed, incl. Kinesin complex, and Cellulose synthase: DVH24_030823, DVH24_037223, DVH24_037384, DVH24_013462, DVH24_013465, DVH24_013460, DVH24_037425, DVH24_013461, DVH24_013463, DVH24_033812, DVH24_025383, DVH24_016470, DVH24_029371, DVH24_039317, DVH24_016467, DVH24_019522, DVH24_001798, DVH24_040036, DVH24_041291, DVH24_036156, DVH24_005589, DVH24_036664, DVH24_028805, DVH24_028804, SPL11, DVH24_031634, DVH24_031780, DVH24_011923, DVH24_042508, DVH24_015960, DVH24_024939, DVH24_023906, DVH24_008734, DVH24_008277, DVH24_024788, DVH24_024938, DVH24_024766, DVH24_036043, DVH24_008642, DVH24_008967, DVH24_011660, DVH24_030441, DVH24_030617, DVH24_010616, DVH24_001404, DVH24_001341, DVH24_026656, DVH24_038200, DVH24_038201, DVH24_026225, DVH24_026044, DVH24_018236, DVH24_005284, DVH24_022532, DVH24_006145, DVH24_033940
Mixed, incl. Kinesin complex, and MalT-like TPR region: DVH24_030823, DVH24_037223, DVH24_037425, DVH24_029371, DVH24_040036, DVH24_036156, DVH24_005589, DVH24_036664, DVH24_028805, DVH24_028804, SPL11, DVH24_031780, DVH24_011923, DVH24_015960, DVH24_024939, DVH24_023906, DVH24_008734, DVH24_008277, DVH24_024788, DVH24_024938, DVH24_024766, DVH24_036043, DVH24_008967, DVH24_011660, DVH24_030441, DVH24_030617, DVH24_010616, DVH24_001404, DVH24_001341, DVH24_026656, DVH24_026044, DVH24_005284, DVH24_022532, DVH24_006145
Mixed, incl. Plus-end-directed microtubule motor activity, and MalT-like TPR region: DVH24_030823, DVH24_037223, DVH24_037425, DVH24_029371, DVH24_040036, DVH24_005589, DVH24_036664, DVH24_028805, DVH24_028804, DVH24_031780, DVH24_011923, DVH24_015960, DVH24_024939, DVH24_023906, DVH24_008734, DVH24_008277, DVH24_024938, DVH24_036043, DVH24_011660, DVH24_030441, DVH24_030617, DVH24_010616, DVH24_001404, DVH24_001341, DVH24_026656, DVH24_026044, DVH24_005284, DVH24_022532
Mixed, incl. Plus-end-directed microtubule motor activity, and MalT-like TPR region: DVH24_030823, DVH24_037223, DVH24_040036, DVH24_005589, DVH24_036664, DVH24_028805, DVH24_028804, DVH24_031780, DVH24_011923, DVH24_015960, DVH24_024939, DVH24_023906, DVH24_008734, DVH24_008277, DVH24_024938, DVH24_036043, DVH24_030617, DVH24_010616, DVH24_001404, DVH24_001341, DVH24_026656, DVH24_026044, DVH24_005284
MalT-like TPR region, and Plus-end-directed microtubule motor activity: DVH24_030823, DVH24_037223, DVH24_040036, DVH24_005589, DVH24_036664, DVH24_031780, DVH24_011923, DVH24_023906, DVH24_008734, DVH24_008277, DVH24_030617, DVH24_010616, DVH24_001404, DVH24_026656, DVH24_026044
MalT-like TPR region, and Tetratricopeptide repeat: DVH24_030823, DVH24_040036, DVH24_011923, DVH24_023906, DVH24_001404
Mixed, incl. Tetratricopeptide repeat, and Plus-end-directed microtubule motor activity: DVH24_031780, DVH24_008734, DVH24_030617, DVH24_010616, DVH24_026656, DVH24_026044
Mixed, incl. Cellulose synthase, and Nucleoporin Nup186/Nup192/Nup205: DVH24_037384, DVH24_013462, DVH24_013465, DVH24_013460, DVH24_013461, DVH24_013463, DVH24_033812, DVH24_025383, DVH24_016470, DVH24_039317, DVH24_016467, DVH24_019522, DVH24_001798, DVH24_041291, DVH24_031634, DVH24_042508, DVH24_008642, DVH24_038200, DVH24_038201, DVH24_026225, DVH24_018236, DVH24_033940
Proteasome, and Proteasome core complex, alpha-subunit complex: DVH24_027611, DVH24_027711, DVH24_037338, DVH24_031070, DVH24_012433, DVH24_015685, DVH24_016528, DVH24_018748, DVH24_012915, DVH24_029723, DVH24_042808, DVH24_019802, DVH24_019795, DVH24_039745, DVH24_002020, DVH24_040042, DVH24_036567, DVH24_036095, DVH24_041780, DVH24_022081, DVH24_028667, DVH24_034567, DVH24_000476, DVH24_000090, DVH24_031681, DVH24_000541, DVH24_035171, DVH24_020209, DVH24_032611, DVH24_032610, DVH24_020086, DVH24_006926, DVH24_020926, DVH24_014102, DVH24_013853, DVH24_013829, DVH24_008570, DVH24_008585, DVH24_035625, DVH24_010000, DVH24_011043, DVH24_010452, DVH24_011042, DVH24_010856, DVH24_015159, DVH24_037753, DVH24_026592, DVH24_018482, DVH24_025844, DVH24_025821, DVH24_026029
Proteasome, and RPN1, N-terminal: DVH24_012433, DVH24_015685, DVH24_012915, DVH24_019802, DVH24_039745, DVH24_040042, DVH24_036567, DVH24_022081, DVH24_000476, DVH24_031681, DVH24_000541, DVH24_035171, DVH24_032611, DVH24_006926, DVH24_020926, DVH24_014102, DVH24_008570, DVH24_010000, DVH24_010452, DVH24_010856, DVH24_037753, DVH24_026592, DVH24_018482, DVH24_025844, DVH24_025821
Proteasome, and Proteasome accessory complex: DVH24_012433, DVH24_015685, DVH24_012915, DVH24_019802, DVH24_040042, DVH24_036567, DVH24_022081, DVH24_000476, DVH24_031681, DVH24_000541, DVH24_035171, DVH24_032611, DVH24_006926, DVH24_020926, DVH24_014102, DVH24_010452, DVH24_010856, DVH24_018482, DVH24_025844, DVH24_025821
Proteasome accessory complex: DVH24_012433, DVH24_015685, DVH24_040042, DVH24_036567, DVH24_000541, DVH24_035171, DVH24_010452, DVH24_018482, DVH24_025844, DVH24_025821
Mixed, incl. RPN1, N-terminal, and 26S Proteasome non-ATPase regulatory subunit 13: DVH24_015685, DVH24_040042, DVH24_036567, DVH24_035171, DVH24_018482
Proteasome alpha-type subunit, and Proteasome beta 3 subunit: DVH24_012915, DVH24_019802, DVH24_022081, DVH24_000476, DVH24_006926, DVH24_014102, DVH24_010856
Proteasome accessory complex, and Threonine protease: DVH24_027611, DVH24_027711, DVH24_037338, DVH24_031070, DVH24_016528, DVH24_018748, DVH24_029723, DVH24_042808, DVH24_019795, DVH24_002020, DVH24_036095, DVH24_041780, DVH24_028667, DVH24_000090, DVH24_020209, DVH24_032610, DVH24_013853, DVH24_013829, DVH24_035625, DVH24_011043, DVH24_011042, DVH24_015159, DVH24_026029
Proteasome subunit, and 26S proteasome regulatory subunit P45-like: DVH24_027611, DVH24_027711, DVH24_037338, DVH24_018748, DVH24_029723, DVH24_042808, DVH24_019795, DVH24_028667, DVH24_020209, DVH24_032610, DVH24_013853, DVH24_013829, DVH24_035625, DVH24_011043, DVH24_011042, DVH24_015159, DVH24_026029
Proteasome alpha-type subunit, and Proteasome beta 3 subunit: DVH24_027611, DVH24_042808, DVH24_019795, DVH24_020209, DVH24_011043, DVH24_011042, DVH24_026029
26S proteasome regulatory subunit P45-like, and 26S Proteasome non-ATPase regulatory subunit 13: DVH24_027711, DVH24_029723, DVH24_028667, DVH24_035625, DVH24_015159
Proteasome accessory complex, and Peptidase T1A, proteasome beta-subunit: DVH24_037276, DVH24_031340, DVH24_018737, DVH24_002039, DVH24_013858, DVH24_024271, DVH24_008578, DVH24_010451, DVH24_011007, DVH24_038327, DVH24_025813
Proteasome-activating activity, and RPN13, DEUBAD domain: DVH24_031340, DVH24_018737, DVH24_013858, DVH24_010451, DVH24_038327, DVH24_025813
Mixed, incl. Ubiquitinyl hydrolase, and S27a-like superfamily: DVH24_030694, DVH24_004610, DVH24_035858, DVH24_019215, DVH24_004310
Mixed, incl. NEDD8-specific protease 1/2-like, and Protein CHUP1-like: DVH24_040061, DVH24_035022, DVH24_006002, DVH24_017314, DVH24_011433, DVH24_004236
Mixed, incl. Machado-Joseph disease protein, and XPC-binding domain: DVH24_031152, DVH24_007406, DVH24_034857, DVH24_036071, DVH24_036761, DVH24_032160, DVH24_026613, DVH24_018396
Proteasome maturation factor Ump1, and Proteasome assembly: DVH24_037231, DVH24_042251, DVH24_032132, DVH24_032131, DVH24_005392
Microtubule severing: KATNA1, DVH24_040173, DVH24_040174, DVH24_000138, DVH24_031878, DVH24_009279
